D-alanine biosynthesis in Cupriavidus alkaliphilus

Class: Amino-acid biosynthesis. Proteins placed by automatic annotation (unreviewed entries).

Sub-pathway: D-alanine from L-alanine
Step 1 of 1: alanine racemase (EC 5.1.1.1). Genes: FHX61_001118 (A0A329B1Z5)
  L-alanine = D-alanine [RHEA:20249]
